Valine, leucine and isoleucine biosynthesis - Pseudopodoces humilis (Tibetan ground-tit)
KEGG pathway phi00290
Organism: Pseudopodoces humilis (Tibetan ground-tit) (Eukaryotes > Animals > Birds > Passeriformes)
Genes are placed on KEGG's reference pathway by orthology. The organism may not use every step.
Class: Metabolism > Amino acid metabolism

Reactions
* 3-Methyl-2-oxobutanoic acid => L-Valine. L-Valine + 2-Oxoglutarate <=> 3-Methyl-2-oxobutanoic acid + L-Glutamate (R01214, EC 2.6.1.42). Catalysed by branched-chain amino acid aminotransferase: BCAT1 (102100493), BCAT2 (102104743).
* (S)-3-Methyl-2-oxopentanoic acid => L-Isoleucine. L-Isoleucine + 2-Oxoglutarate <=> (S)-3-Methyl-2-oxopentanoic acid + L-Glutamate (R02199, EC 2.6.1.42). Catalysed by branched-chain amino acid aminotransferase: BCAT1, BCAT2.
* L-Threonine => 2-Oxobutanoate. L-Threonine <=> 2-Oxobutanoate + Ammonia (R00996, EC 4.3.1.19). Catalysed by threonine dehydratase: LOC102108079 (102108079); L-serine/L-threonine ammonia-lyase: SDSL (102106622).
* L-Leucine <=> 4-Methyl-2-oxopentanoate. L-Leucine + 2-Oxoglutarate <=> 4-Methyl-2-oxopentanoate + L-Glutamate (R01090, EC 2.6.1.42). Catalysed by branched-chain amino acid aminotransferase: BCAT1, BCAT2.
